One subsystem of Chlorella Ohadii GEM (fayazsoleymani/c_ohadii_GEM), a genome-scale metabolic model of Chlorella ohadii: 12 reactions and 20 genes.

1. methylmalonyl-CoA epimerase;DL-methylmalonyl-CoA racemase;methylmalonyl CoA epimerase, EC 5.1.99.1
   (R)-methylmalonyl-CoA => (S)-methylmalonyl-CoA  (mitochondrion)
   Genes: KAI7838542.1

2. L-djenkolate beta-lyase, EC 4.4.1.13
   L-djenkolate + H2O => ammonium + S-(sulfanylmethyl)-L-cysteine + pyruvate  (cytoplasm)
   Genes: KAI7845889.1

3. pyruvate formate lyase;pyruvate formate-lyase, EC 2.3.1.54
   CoA + pyruvate => acetyl-CoA + formate  (cytoplasm)
   Genes: KAI7843502.1

4. 1-18:3-2-18:2-monogalactosyldiacylglycerol desaturase, EC 1.14.99.35
   1-18:3-2-18:2-monogalactosyldiacylglycerol + 2 Reduced-ferredoxins + 2 H+ + oxygen => 1-18:3-2-18:3-monogalactosyldiacylglycerol + 2 Oxidized-ferredoxins + 2 H2O  (thylakoidPlastid)
   Genes: KAI7841385.1

5. acyl-CoA oxidase;fatty-acyl coenzyme A oxidase, EC 1.3.3.6
   cis-5-enoyl-CoA + oxygen => trans-2-cis-5-dienoyl-CoA + hydrogen peroxide  (peroxisome)
   Genes: KAI7838260.1 and KAI7838456.1 and KAI7839891.1 and KAI7841362.1 and KAI7841971.1

6. glycoprotein endo-alpha-1,2-mannosidase, EC 3.2.1.130
   H2O + GlcMan9GlcNAc2-proteins => D-glucosyl-alpha(1rarr3)- alpha-D-mannose + Man8-GlcNAc2-protein-A123B12  (cytoplasm)
   Genes: KAI7837064.1

7. spermidine:eIF5A lysine 4-aminobutyltransferase (propane-1,3-diamine-forming);deoxyhypusine synthase, EC 2.5.1.46
   EIF5A-LYSINE + spermidine => propane-1,3-diamine + CPD-9973 + H+  (cytoplasm)
   Genes: KAI7843986.1

8. tRXN_2-OXOBUTANOATE_mi_ch
   2-oxobutanoate [mitochondrion] => 2-oxobutanoate [chloroplast]

9. tRXN_C05759_mi_ch
   3-Oxotetradecanoyl-[acp] [mitochondrion] => 3-Oxotetradecanoyl-[acp] [chloroplast]

10. tRXN_GLYCEROL-3P_mi_ch
   sn-glycerol 3-phosphate [mitochondrion] => sn-glycerol 3-phosphate [chloroplast] Closed in the default model.

11. 3oxoacyl-acp synthase (c18:0)
   Malonyl-[acyl-carrier protein] + hexadecanoyl-acp => 3-oxo-stearoyl-ACPs + Acyl-carrier protein + CO2  (cytoplasm)
   Genes: KAI7840743.1 or (KAI7839836.1 and KAI7841988.1) or KAI7838733.1 or KAI7840744.1 or KAI7836640.1 or KAI7844434.1 Closed in the default model.

12. serine hydroxymethyltransferase;5,10-methylenetetrahydrofolate:glycine hydroxymethyltransferase_cytoplasm
   L-serine + THF-GLU-N => glycine + METHYLENE-THF-GLU-N + H2O  (cytoplasm)
   Genes: KAI7836287.1 or KAI7844416.1 Closed in the default model.

Genes: KAI7838542.1, KAI7845889.1, KAI7841385.1, KAI7838260.1, KAI7838456.1, KAI7839891.1, KAI7841362.1, KAI7841971.1, KAI7837064.1, KAI7843986.1, KAI7843502.1, KAI7840743.1, KAI7839836.1, KAI7841988.1, KAI7838733.1, KAI7840744.1, KAI7836640.1, KAI7844434.1, KAI7836287.1, KAI7844416.1

Subsystem: methylaspartate cycle